Pathway: beta-Alanine metabolism - Balaenoptera musculus (blue whale)
KEGG pathway bmus00410
Organism: Balaenoptera musculus (blue whale) (Eukaryotes > Animals > Mammals > Artiodactyla)
Projected from a reference pathway through KEGG orthologs, so not all of it need apply to this organism.
Class: Metabolism > Metabolism of other amino acids

Pyrimidine degradation, uracil => beta-alanine, thymine => 3-aminoisobutanoate (module M00046, complete in this genome):
Step 1: Uracil <=> 5,6-Dihydrouracil. 5,6-Dihydrouracil + NADP+ <=> Uracil + NADPH + H+ (R00978, EC 1.3.1.2). Catalysed by dihydropyrimidine dehydrogenase (NADP+): DPYD (118881008).
Step 2: 5,6-Dihydrouracil <=> 3-Ureidopropionate. 5,6-Dihydrouracil + H2O <=> 3-Ureidopropionate (R02269, EC 3.5.2.2). Catalysed by dihydropyrimidinase: DPYS (118883814).
Step 3: 3-Ureidopropionate <=> beta-Alanine. 3-Ureidopropionate + H2O <=> beta-Alanine + CO2 + Ammonia (R00905, EC 3.5.1.6). Catalysed by beta-ureidopropionase: UPB1 (118880217).
Step 4: New starting compound: Thymine => (R)-5,6-Dihydrothymine. (R)-5,6-Dihydrothymine + NADP+ <=> Thymine + NADPH + H+ (R01415, EC 1.3.1.2). Catalysed by dihydropyrimidine dehydrogenase (NADP+): DPYD.
Step 5: (R)-5,6-Dihydrothymine => (R)-3-Ureidoisobutyrate. (R)-5,6-Dihydrothymine + H2O <=> (R)-3-Ureidoisobutyrate (R03055, EC 3.5.2.2). Catalysed by dihydropyrimidinase: DPYS.
Step 6: (R)-3-Ureidoisobutyrate => (R)-3-Amino-2-methylpropanoate. (R)-3-Ureidoisobutyrate + H2O <=> (R)-3-Amino-2-methylpropanoate + CO2 + Ammonia (R04666, EC 3.5.1.6). Catalysed by beta-ureidopropionase: UPB1.

Malonate semialdehyde pathway, propanoyl-CoA => acetyl-CoA (module M00013, partly present):
Step 1: Propanoyl-CoA <=> Propenoyl-CoA. Electron-transferring flavoprotein + Propanoyl-CoA <=> Reduced electron-transferring flavoprotein + Propenoyl-CoA (R04432, EC 1.3.8.1). Catalysed by butyryl-CoA dehydrogenase: ACADS (118880297). Alternatively: Propanoyl-CoA + Oxygen <=> Propenoyl-CoA + Hydrogen peroxide (R12356, EC 1.3.3.6). Catalysed by acyl-CoA oxidase: ACOX1 (118886954), ACOX3 (118896140).
Step 2: Propenoyl-CoA <=> 3-Hydroxypropionyl-CoA. 3-Hydroxypropionyl-CoA <=> Propenoyl-CoA + H2O (R03045, EC 4.2.1.17). Catalysed by enoyl-CoA hydratase: ECHS1 (118882574); enoyl-CoA hydratase / 3-hydroxyacyl-CoA dehydrogenase / 3,2-trans-enoyl-CoA isomerase: EHHADH (118894255); enoyl-CoA hydratase / long-chain 3-hydroxyacyl-CoA dehydrogenase: HADHA (118906028).
Step 3: 3-Hydroxypropionyl-CoA <=> 3-Hydroxypropanoate. 3-Hydroxypropanoate + CoA <=> 3-Hydroxypropionyl-CoA + H2O (R03158, EC 3.1.2.4). Catalysed by 3-hydroxyisobutyryl-CoA hydrolase: HIBCH (118898083).
Step 4: 3-Hydroxypropanoate <=> 3-Oxopropanoate. Reaction R01608. No gene is listed for this step.
Step 5: 3-Oxopropanoate => Acetyl-CoA. 3-Oxopropanoate + CoA + NAD+ <=> Acetyl-CoA + CO2 + NADH + H+ (R00705, EC 1.2.1.18, 1.2.1.27). Catalysed by malonate-semialdehyde dehydrogenase (acetylating) / methylmalonate-semialdehyde dehydrogenase: ALDH6A1 (118890074). Alternatively: 3-Oxopropanoate + CoA + NADP+ <=> Acetyl-CoA + CO2 + NADPH + H+ (R00706, EC 1.2.1.18). Catalysed by malonate-semialdehyde dehydrogenase (acetylating) / methylmalonate-semialdehyde dehydrogenase: ALDH6A1.

Further reactions:
  beta-Alanine <=> 3-Oxopropanoate. beta-Alanine + 2-Oxoglutarate <=> 3-Oxopropanoate + L-Glutamate (R00908, EC 2.6.1.19). Catalysed by 4-aminobutyrate aminotransferase / (S)-3-amino-2-methylpropionate transaminase: ABAT (118880737).
  beta-Alanine <=> beta-Alanyl-L-lysine. ATP + L-Lysine + beta-Alanine <=> ADP + Orthophosphate + beta-Alanyl-L-lysine (R00910, EC 6.3.2.11). Catalysed by carnosine synthase: CARNS1 (118898756).
  beta-Alanine => beta-Alanyl-L-arginine. ATP + L-Arginine + beta-Alanine <=> ADP + Orthophosphate + beta-Alanyl-L-arginine (R00912, EC 6.3.2.11). Catalysed by carnosine synthase: CARNS1.
  beta-Alanine => Carnosine. ATP + L-Histidine + beta-Alanine <=> ADP + Orthophosphate + Carnosine (R01164, EC 6.3.2.11). Catalysed by carnosine synthase: CARNS1.
  Carnosine => beta-Alanine + L-Histidine. Carnosine + H2O <=> beta-Alanine + L-Histidine (R01166, EC 3.4.13.18, 3.4.13.20). Catalysed by beta-Ala-His dipeptidase: CNDP1 (118879942); cytosolic nonspecific dipeptidase: CNDP2 (118879902).
  beta-Alanine => beta-Alanyl-N(pi)-methyl-L-histidine. ATP + N(pi)-Methyl-L-histidine + beta-Alanine <=> ADP + Orthophosphate + beta-Alanyl-N(pi)-methyl-L-histidine (R03286, EC 6.3.2.11). Catalysed by carnosine synthase: CARNS1.
  beta-Alanyl-N(pi)-methyl-L-histidine => beta-Alanine. beta-Alanyl-N(pi)-methyl-L-histidine + H2O <=> beta-Alanine + N(pi)-Methyl-L-histidine (R03288, EC 3.4.13.20). Catalysed by beta-Ala-His dipeptidase: CNDP1.
  L-Aspartate => beta-Alanine. L-Aspartate <=> beta-Alanine + CO2 (R00489, EC 4.1.1.11, 4.1.1.15). Catalysed by glutamate decarboxylase: GAD1 (118898570), 118906742, GAD2 (118888819); sulfinoalanine decarboxylase / aspartate 1-decarboxylase: GADL1 (118904536), CSAD (118901530).
  Malonyl-CoA => Acetyl-CoA. Malonyl-CoA <=> Acetyl-CoA + CO2 (R00233, EC 4.1.1.9). Catalysed by malonyl-CoA decarboxylase: MLYCD (118884525).
  Spermine => Spermidine + 3-Aminopropanal. Spermine + Oxygen + H2O <=> Spermidine + 3-Aminopropanal + Hydrogen peroxide (R09076, EC 1.5.3.16). Catalysed by spermine oxidase: SMOX (118881920).
  3-Aminopropanal => beta-Alanine. 3-Aminopropanal + NAD+ + H2O <=> beta-Alanine + NADH + H+ (R00904, EC 1.2.1.3, 1.2.1.5). Catalysed by aldehyde dehydrogenase (NAD+): ALDH3A2 (118886085), ALDH2 (118880258), ALDH1B1 (118896338); aldehyde dehydrogenase (NAD(P)+): 118899619, ALDH3A1 (118886778), ALDH3B1 (118900264); aldehyde dehydrogenase family 9 member A1: ALDH9A1 (118899147); aldehyde dehydrogenase family 7 member A1: 118892669, ALDH7A1 (118893577).
  4-Aminobutyraldehyde => 4-Aminobutanoate. 4-Aminobutyraldehyde + NAD+ + H2O <=> 4-Aminobutanoate + NADH + H+ (R02549, EC 1.2.1.3). Catalysed by aldehyde dehydrogenase (NAD+): ALDH3A2, ALDH2, ALDH1B1; aldehyde dehydrogenase family 9 member A1: ALDH9A1; aldehyde dehydrogenase family 7 member A1: 118892669, ALDH7A1.
  1,3-Diaminopropane => 3-Aminopropanal. 1,3-Diaminopropane + Oxygen + H2O <=> 3-Aminopropanal + Ammonia + Hydrogen peroxide (R03139, EC 1.4.3.21). Catalysed by primary-amine oxidase: AOC3 (118886222), AOC2 (118886223), 118886225.

Compounds on the reference map, across all species:
Acetyl-CoA; L-Aspartate; Malonyl-CoA; beta-Alanine; Propanoyl-CoA; Uracil; L-Histidine; 3-Oxopropanoate; Spermidine; 4-Aminobutanoate; Malonate; Carnosine; 5,6-Dihydrouracil; 4-Aminobutyraldehyde; Spermine; Propynoate; Pantothenate; Propenoyl-CoA; 1,3-Diaminopropane; 3-Hydroxypropanoate; N-Acetyl-beta-alanine; beta-Alanyl-N(pi)-methyl-L-histidine; beta-Alanyl-CoA; 3-Ureidopropionate; D-4'-Phosphopantothenate; Quinolinate; beta-Alanyl-L-arginine; beta-Alanyl-L-lysine; 3-Aminopropanal; 3-Hydroxypropionyl-CoA; beta-Nitropropanoate; 3-Aminopropiononitrile

Modules complete in this genome:
  Pyrimidine degradation, uracil => beta-alanine, thymine => 3-aminoisobutanoate (M00046)

Related pathways:
  Fatty acid biosynthesis; Pyrimidine metabolism; Alanine, aspartate and glutamate metabolism; Arginine and proline metabolism; Propanoate metabolism; Pantothenate and CoA biosynthesis
